RNA processing > pre-mRNA splicing > U2-type-intron-specific major spliceosome > U2 small nuclear ribonucleoprotein particle (snRNP) > splicing factor 3A complex > component SF3A2
Triticum aestivum, MapMan bin assignment (PLAZA 5.0)

Identifier: 16.2.1.2.3.2
Parent bin: RNA processing > pre-mRNA splicing > U2-type-intron-specific major spliceosome > U2 small nuclear ribonucleoprotein particle (snRNP) > splicing factor 3A complex

Genes assigned to this bin (3):
- LOC123085362 (splicing factor 3A subunit 2)
- LOC123092677 (splicing factor 3A subunit 2)
- LOC123097981 (splicing factor 3A subunit 2)
